Target: Ifi27l2a
Organism: Mus musculus (translated from human by orthology)
Evidence: text mining, prediction, high-throughput screens or automatic expansion of pathway diagrams; not curated as such by hand
Identifier: Q8R412
Protein name: Interferon alpha-inducible protein 27-like protein 2A

Text-mined or predicted regulation:
Transcription factors without a cited paper, each regulates transcription of Ifi27l2a: Batf, Bcl11a, Chd2, Ebf1, Ep300, Irf4, Mef2a, Pax5, Rad21, Rxra, Smc3, Sp1, Tbp, Tcf12, Usf2, Yy1, Zeb1 [ENCODE-distal]; Ctcf [ENCODE-distal, PAZAR, DoRothEA confidence D]; Mitf [PAZAR, DoRothEA confidence D]